Organism: Caenorhabditis elegans

Function:
Possible sulfate transporter.

Transport:
Chloride ion: Extracellular Space => Cytoplasm; Hydrogen carbonate: Extracellular Space <= Cytoplasm; transporter in Cell Membrane

Enzyme or complex: Chloride anion exchanger (Sulfate permease family protein 3, sulp-3, UniProt Q58QG5)